Organism: Glycine max
Source: MapMan bin assignment (PLAZA 5.0)

Genes assigned to this bin (2):
- LOC100791244 (7-hydroxymethyl chlorophyll a reductase, chloroplastic)
- LOC100812203 (7-hydroxymethyl chlorophyll a reductase, chloroplastic)

MapMan bin: Coenzyme metabolism > chlorophyll metabolism > chlorophyll catabolism > 7-hydroxymethyl chlorophyll(ide) a reductase (HCAR)
Identifier: 7.13.2.3
Parent bin: Coenzyme metabolism > chlorophyll metabolism > chlorophyll catabolism
